pyruvate decarboxylation to acetyl CoA in Chlorella ohadii
Subsystem of Chlorella Ohadii GEM (fayazsoleymani/c_ohadii_GEM), a genome-scale metabolic model of Chlorella ohadii. It holds 3 reactions and 12 genes.

- H+ + NADPH + 3-oxo-stearoyl-ACPs → R-3-hydroxystearoyl-ACPs + NADP+ in the mitochondrion. (R)-3-hydroxystearoyl-[acp] reductase;(R)-3-hydroxystearoyl-[acyl-carrier-protein]:NADP+ oxidoreductase (EC 1.1.1.100), encoded by KAI7836863.1 or KAI7842249.1.
- alpha-D-glucopyranose 1-phosphate + UTP + H+ → UDP-alpha-D-glucose + diphosphate in the cytoplasm. UDP-glucose pyrophosphorylase;UTPmdashglucose-1-phosphate uridylyltransferase;UTP-glucose-1-phosphate uridylyltransferase;UTP:glucose-1-phosphate uridylyltransferase;UDP-D-glucose pyrophosphorylase;UTP--glucose-1-phosphate uridylyltransferase;UDP-galactose/glucose pyrophosphorylase (EC 2.7.7.64, 2.7.7.9), encoded by (KAI7842572.1 and KAI7845109.1) or KAI7840151.1.
- H+ + NADP+ + 2 E- → NADPH in the chloroplast. photosystem I_chloroplast, encoded by KAI7837908.1 and KAI7838123.1 and KAI7839938.1 and KAI7843186.1 and KAI7843890.1 and KAI7844617.1 and KAI7845648.1.